# Bladder cancer - Lemur catta (Ring-tailed lemur)
KEGG pathway lcat05219
Organism: Lemur catta (Ring-tailed lemur) (Eukaryotes > Animals > Mammals > Primates)
Genes are placed on KEGG's reference pathway by orthology. The organism may not use every step.
Class: Human Diseases > Cancer: specific types

The urothelium covers the luminal surface of almost the entire urinary tract, extending from the renal pelvis, through the ureter and bladder, to the proximal urethra. The majority of urothelial carcinoma are bladder carcinomas, and urothelial carcinomas of the renal pelvis and ureter account for only approximately 7% of the total. Urothelial tumours arise and evolve through divergent phenotypic pathways. Some tumours progress from urothelial hyperplasia to low-grade non-invasive superficial papillary tumours. More aggressive variants arise either from flat, high-grade carcinoma in situ (CIS) and progress to invasive tumours, or they arise de novo as invasive tumours. Low-grade papillary tumors frequently show a constitutive activation of the receptor tyrosine kinase-Ras pathway, exhibiting activating mutations in the HRAS and fibroblast growth factor receptor 3 (FGFR3) genes. In contrast, CIS and invasive tumors frequently show alterations in the TP53 and RB genes and pathways. Invasion and metastases are promoted by several factors that alter the tumour microenvironment, including the aberrant expression of E-cadherins (E-cad), matrix metalloproteinases (MMPs), angiogenic factors such as vascular endothelial growth factor (VEGF).

Interactions and regulation (reference wiring, genes placed by orthology)
  HRAS activates BRAF/RAF1/ARAF.
  BRAF/RAF1/ARAF activates MAP2K1/MAP2K2 by phosphorylation.
  MAP2K1/MAP2K2 activates MAPK1/MAPK3 by phosphorylation.
  MAPK1/MAPK3 activates RPS6KA5 by phosphorylation.
  FGFR3 acts indirectly on HRAS/KRAS/NRAS.
  HRAS/KRAS/NRAS activates BRAF/RAF1/ARAF.
  RASSF1 has lost its interaction with HRAS/KRAS/NRAS.
  DAPK2/DAPK3/DAPK1 has lost its interaction with MAPK1/MAPK3.
  123645633 [CDKN2A] has lost its interaction with MDM2/123627975 [MDM2].
  MDM2/123627975 [MDM2] inhibits TP53.
  CDKN1A has lost its interaction with the complex of CDK4 + CCND1.
  The complex of CDK4 + CCND1 phosphorylates RB1.
  123645633 [CDKN2A] has lost its interaction with the complex of CDK4 + CCND1.
  E2F1/E2F2/E2F3 dissociates from RB1.
  EGF activates ERBB2 and EGFR.

Genes
  TYMP (123640751): thymidine phosphorylase [K00758; EC 2.4.2.4]
  MMP1 (123641886): interstitial collagenase [K01388; EC 3.4.24.7]
  123641888: interstitial collagenase-like [K01388; EC 3.4.24.7]
  MMP2 (123625360): 72 kDa type IV collagenase [K01398; EC 3.4.24.24]
  MMP9 (123622569): matrix metalloproteinase-9 [K01403; EC 3.4.24.35]
  CDK4 (123639589): cyclin-dependent kinase 4 [K02089; EC 2.7.11.22]
  HRAS (123642937): GTPase HRas isoform X1 [K02833]
  EGF (123627755): pro-epidermal growth factor isoform X1 [K04357]
  EGFR (123647442): epidermal growth factor receptor isoform X1 [K04361; EC 2.7.10.1]
  BRAF (123647642): serine/threonine-protein kinase B-raf isoform X1 [K04365; EC 2.7.11.1]
  RAF1 (123638125): RAF proto-oncogene serine/threonine-protein kinase isoform X1 [K04366; EC 2.7.11.1]
  MAP2K1 (123631625): dual specificity mitogen-activated protein kinase kinase 1 [K04368; EC 2.7.12.2]
  MAP2K2 (123633879): dual specificity mitogen-activated protein kinase kinase 2 [K04369; EC 2.7.12.2]
  MAPK1 (123626228): mitogen-activated protein kinase 1 [K04371; EC 2.7.11.24]
  MAPK3 (123632778): mitogen-activated protein kinase 3 isoform X1 [K04371; EC 2.7.11.24]
  MYC (123644625): myc proto-oncogene protein [K04377]
  RPS6KA5 (123645483): ribosomal protein S6 kinase alpha-5 isoform X1 [K04445; EC 2.7.11.1]
  TP53 (123650900): cellular tumor antigen p53 [K04451]
  CCND1 (123642799): G1/S-specific cyclin-D1 isoform X1 [K04503]
  ERBB2 (123620839): receptor tyrosine-protein kinase erbB-2 isoform X1 [K05083; EC 2.7.10.1]
  FGFR3 (123622909): fibroblast growth factor receptor 3 isoform X1 [K05094; EC 2.7.10.1]
  VEGFA (123631928): vascular endothelial growth factor A [K05448]
  CDH1 (123625167): cadherin-1 [K05689]
  SRC (123622361): proto-oncogene tyrosine-protein kinase Src [K05704; EC 2.7.10.2]
  RB1 (123649357): retinoblastoma-associated protein isoform X1 [K06618]
  E2F3 (123638325): transcription factor E2F3 isoform X1 [K06620]
  123645633: cyclin-dependent kinase inhibitor 2A [K06621]
  CDKN1A (123632883): cyclin-dependent kinase inhibitor 1 [K06625]
  123627975: E3 ubiquitin-protein ligase Mdm2-like [K06643; EC 2.3.2.27]
  MDM2 (123639534): E3 ubiquitin-protein ligase Mdm2 isoform X1 [K06643; EC 2.3.2.27]
  KRAS (123639921): GTPase KRas [K07827]
  NRAS (123635081): GTPase NRas [K07828]
  HBEGF (123637855): proheparin-binding EGF-like growth factor [K08523]
  DAPK2 (123630889): death-associated protein kinase 2 isoform X1 [K08803; EC 2.7.11.1]
  DAPK3 (123633785): death-associated protein kinase 3 [K08803; EC 2.7.11.1]
  DAPK1 (123646600): death-associated protein kinase 1 isoform X1 [K08803; EC 2.7.11.1]
  ARAF (123628637): serine/threonine-protein kinase A-Raf isoform X1 [K08845; EC 2.7.11.1]
  E2F2 (123634427): transcription factor E2F2 isoform X1 [K09389]
  RASSF1 (123623239): ras association domain-containing protein 1 isoform X1 [K09850]
  CXCL8 (123624520): interleukin-8 [K10030]
  THBS1 (123621930): thrombospondin-1 [K16857]
  E2F1 (123622430): transcription factor E2F1 isoform X1 [K17454]
  UPK3A (123640355): LOW QUALITY PROTEIN: uroplakin-3a [K19520]
